A KEGG organism pathway
Organism: Vibrio kanaloae (Prokaryotes > Bacteria > other Gammaproteobacteria > Vibrio)
Genes are placed on KEGG's reference pathway by orthology. The organism may not use every step.

[Reaction sequence 1]
(1) Pyruvate + Thiamin diphosphate => 2-(alpha-Hydroxyethyl)thiamine diphosphate. Pyruvate + Thiamin diphosphate <=> 2-(alpha-Hydroxyethyl)thiamine diphosphate + CO2 (R00014, EC 1.2.4.1). Catalysed by pyruvate dehydrogenase E1 component: aceE (BTD91_09110).
(2) 2-(alpha-Hydroxyethyl)thiamine diphosphate + Enzyme N6-(lipoyl)lysine <=> [Dihydrolipoyllysine-residue acetyltransferase] S-acetyldihydrolipoyllysine + Thiamin diphosphate (R03270, EC 1.2.4.1). Catalysed by pyruvate dehydrogenase E1 component: aceE.
(3) [Dihydrolipoyllysine-residue acetyltransferase] S-acetyldihydrolipoyllysine <=> Acetyl-CoA + Enzyme N6-(dihydrolipoyl)lysine. Acetyl-CoA + Enzyme N6-(dihydrolipoyl)lysine <=> CoA + [Dihydrolipoyllysine-residue acetyltransferase] S-acetyldihydrolipoyllysine (R02569, EC 2.3.1.12). Catalysed by pyruvate dehydrogenase E2 component (dihydrolipoyllysine-residue acetyltransferase): aceF (BTD91_09115).
Alternative to steps 1-3: Pyruvate => Acetyl-CoA. Pyruvate + CoA + NAD+ <=> Acetyl-CoA + CO2 + NADH + H+ (R00209, EC 1.2.1.104). Catalysed by pyruvate dehydrogenase E1 component: aceE; dihydrolipoyl dehydrogenase: BTD91_07585, lpdA (BTD91_09120); pyruvate dehydrogenase E2 component (dihydrolipoyllysine-residue acetyltransferase): aceF.
(4) Enzyme N6-(dihydrolipoyl)lysine <=> Enzyme N6-(lipoyl)lysine. Enzyme N6-(dihydrolipoyl)lysine + NAD+ <=> Enzyme N6-(lipoyl)lysine + NADH + H+ (R07618, EC 1.8.1.4). Catalysed by dihydrolipoyl dehydrogenase: BTD91_07585, lpdA.

[Reaction sequence 2]
(1) Acetyl-CoA <=> Acetyl phosphate. Acetyl-CoA + Orthophosphate <=> CoA + Acetyl phosphate (R00230, EC 2.3.1.8). Catalysed by phosphate acetyltransferase: pta (BTD91_18375); phosphate acetyltransferase: pta (BTD91_01595).
(2) Acetyl phosphate <=> Acetate. ATP + Acetate <=> ADP + Acetyl phosphate (R00315, EC 2.7.2.1). Catalysed by acetate kinase: BTD91_01590, BTD91_18835.

[Reaction sequence 3]
(1) Phosphoenolpyruvate + CO2 => Oxaloacetate. Orthophosphate + Oxaloacetate <=> H2O + Phosphoenolpyruvate + CO2 (R00345, EC 4.1.1.31). Catalysed by phosphoenolpyruvate carboxylase: ppc (BTD91_07545).
(2) Oxaloacetate <=> (S)-Malate. (S)-Malate + NAD+ <=> Oxaloacetate + NADH + H+ (R00342, EC 1.1.1.37). Catalysed by malate dehydrogenase: mdh (BTD91_04615).

[Further reactions]
(S)-Malate <=> Pyruvate + CO2. (S)-Malate + NADP+ <=> Pyruvate + CO2 + NADPH + H+ (R00216, EC 1.1.1.40). Catalysed by malate dehydrogenase (oxaloacetate-decarboxylating)(NADP+): BTD91_07515.
Pyruvate <=> Phosphoenolpyruvate. ATP + Pyruvate + H2O <=> AMP + Phosphoenolpyruvate + Orthophosphate (R00199, EC 2.7.9.2). Catalysed by pyruvate, water dikinase: ppsA (BTD91_16020).
Phosphoenolpyruvate => Pyruvate. ATP + Pyruvate <=> ADP + Phosphoenolpyruvate (R00200, EC 2.7.1.40). Catalysed by pyruvate kinase: pyk (BTD91_01400), pykF (BTD91_04460).
Acetyl phosphate => Acetate. Acetyl phosphate + H2O <=> Acetate + Orthophosphate (R00317, EC 3.6.1.7). Catalysed by acylphosphatase: yccX (BTD91_14255).
Acetyl-CoA + Formate <=> Pyruvate. Acetyl-CoA + Formate <=> CoA + Pyruvate (R00212, EC 2.3.1.54). Catalysed by formate C-acetyltransferase: pflB (BTD91_01330).
Acetyl-CoA => Acetoacetyl-CoA. 2 Acetyl-CoA <=> CoA + Acetoacetyl-CoA (R00238, EC 2.3.1.9). Catalysed by acetyl-CoA C-acetyltransferase: BTD91_19630.
Acetyl-CoA => (S)-Malate. (S)-Malate + CoA <=> Acetyl-CoA + H2O + Glyoxylate (R00472, EC 2.3.3.9). Catalysed by malate synthase: BTD91_16615, BTD91_18360.
(S)-Malate <=> Pyruvate. (S)-Malate + NAD+ <=> Pyruvate + CO2 + NADH + H+ (R00214, EC 1.1.1.38). Catalysed by malate dehydrogenase (oxaloacetate-decarboxylating): BTD91_00460.
Acetyl-CoA => Malonyl-CoA. ATP + Acetyl-CoA + HCO3- <=> ADP + Orthophosphate + Malonyl-CoA (R00742, EC 6.4.1.2). Catalysed by acetyl-CoA carboxylase, biotin carboxylase subunit: accC (BTD91_07280); acetyl-CoA carboxylase carboxyl transferase subunit alpha: accA (BTD91_02730); acetyl-CoA carboxylase carboxyl transferase subunit beta: BTD91_01990, BTD91_12725; acetyl-CoA carboxylase biotin carboxyl carrier protein: BTD91_07285.
Acetyl-CoA => alpha-Isopropylmalate. alpha-Isopropylmalate + CoA <=> Acetyl-CoA + 3-Methyl-2-oxobutanoic acid + H2O (R01213, EC 2.3.3.13). Catalysed by 2-isopropylmalate synthase: leuA (BTD91_04510).
(R)-Lactate => Pyruvate. (R)-Lactate + Acceptor <=> Pyruvate + Reduced acceptor (R00297, EC 1.1.99.6). Catalysed by D-lactate dehydrogenase: BTD91_16700.
(R)-Lactate <=> Pyruvate. (R)-Lactate + NAD+ <=> Pyruvate + NADH + H+ (R00704, EC 1.1.1.28). Catalysed by D-lactate dehydrogenase: BTD91_17945.
Oxaloacetate <=> Phosphoenolpyruvate. ATP + Oxaloacetate <=> ADP + Phosphoenolpyruvate + CO2 (R00341, EC 4.1.1.49). Catalysed by phosphoenolpyruvate carboxykinase (ATP): pckA (BTD91_05785).
Phosphoenolpyruvate => Pyruvate. Nucleoside triphosphate + Pyruvate <=> NDP + Phosphoenolpyruvate (R02320, EC 2.7.1.40). Catalysed by pyruvate kinase: pyk, pykF.
Oxaloacetate => Pyruvate. Oxaloacetate + 2 Sodium cation <=> Pyruvate + CO2 + 2 Sodium cation (R12212, EC 7.2.4.2). Catalysed by oxaloacetate decarboxylase (Na+ extruding) subunit alpha: oadA (BTD91_08985); oxaloacetate decarboxylase (Na+ extruding) subunit gamma: BTD91_08980; carboxybiotin decarboxylase: BTD91_08990.
(S)-Malate <=> Fumarate. (S)-Malate <=> Fumarate + H2O (R01082, EC 4.2.1.2). Catalysed by fumarate hydratase, class I: BTD91_12530; fumarate hydratase, class II: BTD91_07320; fumarate hydratase E: BTD91_17615.
Fumarate => Succinate. Quinone + Succinate <=> Hydroquinone + Fumarate (R02164, EC 1.3.5.1). Catalysed by succinate dehydrogenase flavoprotein subunit: frdA (BTD91_05175); succinate dehydrogenase iron-sulfur subunit: BTD91_05180; succinate dehydrogenase subunit C: frdC (BTD91_05185); succinate dehydrogenase subunit D: frdD (BTD91_05190).
(S)-Lactate => Pyruvate. (S)-Lactate + 2 Ferricytochrome c <=> Pyruvate + 2 Ferrocytochrome c + 2 H+ (R00196, EC 1.1.2.3). Catalysed by L-lactate dehydrogenase (cytochrome): lldD (BTD91_16695).
Acetaldehyde <=> Acetyl-CoA. Acetaldehyde + CoA + NAD+ <=> Acetyl-CoA + NADH + H+ (R00228, EC 1.2.1.10). Catalysed by acetaldehyde dehydrogenase / alcohol dehydrogenase: adhE (BTD91_01765).
Acetaldehyde <=> Acetate. Acetaldehyde + NADP+ + H2O <=> Acetate + NADPH + H+ (R00711, EC 1.2.1.-). Catalysed by aldehyde dehydrogenase: BTD91_16350.
Ethanol <=> Acetaldehyde. Ethanol + NAD+ <=> Acetaldehyde + NADH + H+ (R00754, EC 1.1.1.1). Catalysed by S-(hydroxymethyl)glutathione dehydrogenase / alcohol dehydrogenase: BTD91_16330; acetaldehyde dehydrogenase / alcohol dehydrogenase: adhE; alcohol dehydrogenase: yiaY (BTD91_14980).
(R)-S-Lactoylglutathione => (R)-Lactate. (R)-S-Lactoylglutathione + H2O <=> Glutathione + (R)-Lactate (R01736, EC 3.1.2.6). Catalysed by hydroxyacylglutathione hydrolase: BTD91_00565, gloB (BTD91_02695).
(R)-S-Lactoylglutathione <=> Methylglyoxal. (R)-S-Lactoylglutathione <=> Glutathione + Methylglyoxal (R02530, EC 4.4.1.5). Catalysed by lactoylglutathione lyase: gloA (BTD91_01715).

The pathway described above: Pyruvate metabolism - Vibrio kanaloae
KEGG pathway vka00620
Class: Metabolism > Carbohydrate metabolism

[Modules complete in this genome]
Phosphate acetyltransferase-acetate kinase pathway, acetyl-CoA => acetate (M00579)
CAM (Crassulacean acid metabolism), dark (M00168)
Pyruvate oxidation, pyruvate => acetyl-CoA (M00307)
